N(7)-methylguanine-tRNA biosynthesis in Plasmodium malariae

Class: tRNA modification. Proteins placed by automatic annotation (unreviewed entries).

Member: tRNA (guanine(46)-N(7))-methyltransferase (EC 2.1.1.33). Genes: PmUG01_09036500 (PMUG01_09036500, A0A1D3PBX5)
  guanosine(46) in tRNA + S-adenosyl-L-methionine = N(7)-methylguanosine(46) in tRNA + S-adenosyl-L-homocysteine [RHEA:42708]
